UDP-alpha-D-glucuronate biosynthesis in Macrostomum lignano

Class: Nucleotide-sugar biosynthesis. Proteins placed by automatic annotation (unreviewed entries).

Sub-pathway: UDP-alpha-D-glucuronate from UDP-alpha-D-glucose
Step 1 of 1: UDP-glucose 6-dehydrogenase (EC 1.1.1.22). Genes: A0A1I8FT75, A0A1I8FU16, A0A1I8HEP0, A0A1I8I5K9, A0A1I8ICW0, BOX15_Mlig028127g1 (A0A267DQK9), BOX15_Mlig019937g1 (A0A267FUA2)
  UDP-alpha-D-glucose + 2 NAD(+) + H2O = UDP-alpha-D-glucuronate + 2 NADH + 3 H(+) [RHEA:23596]
